Chlorophyll biosynthesis in Heliomicrobium modesticaldum Ice1

Class: Porphyrin-containing compound metabolism. Proteins placed by automatic annotation (unreviewed entries).

Member: glutamyl-tRNA reductase (EC 1.2.1.70). Genes: hemA (HM1_0704, B0TBK9), hemA (HM1_1964, B0TFU2)
  (S)-4-amino-5-oxopentanoate + tRNA(Glu) + NADP(+) = L-glutamyl-tRNA(Glu) + NADPH + H(+) [RHEA:12344]
Member: hydroxymethylbilane synthase (EC 2.5.1.61). Genes: hemC (HM1_1965, B0TFU3)
  4 porphobilinogen + H2O = hydroxymethylbilane + 4 NH4(+) [RHEA:13185]
